One subsystem of Gallimonas_merdigallinarum_corn_gapFilled_adapted (ParkinsonLab/Chicken_microbiome), a genome-scale metabolic model of Candidatus Gallimonas merdigallinarum: 3 reactions.

1. L-Leucine:2-oxoglutarate aminotransferase, EC 2.6.1.6, 2.6.1.42
   2-Oxoglutarate + L-Leucine <-> L-Glutamate + 4MOP  (cytosol)

2. L-Valine:2-oxoglutarate aminotransferase, EC 2.6.1.6, 2.6.1.42
   2-Oxoglutarate + L-Valine <-> L-Glutamate + 3-Methyl-2-oxobutanoate  (cytosol)

3. L-Isoleucine:2-oxoglutarate aminotransferase, EC 2.6.1.6, 2.6.1.42
   2-Oxoglutarate + L-Isoleucine <-> L-Glutamate + 3MOP  (cytosol)

Subsystem: L-isoleucine biosynthesis V